L-dopa and L-dopachrome biosynthesis

Organism: Cucumis melo
Source: MuskmelonCyc enzyme list, placed on PMN pathways by enzyme name (computationally predicted pathway/genome database)

Reaction steps:
1. L-tyrosine + dioxygen => dopaquinone + H2O (EC 1.14.18.1; MONOPHENOL-MONOOXYGENASE-RXN)
   enzyme: tyrosinase, encoded by MELO3C027837.2, MELO3C002578.2, MELO3C002580.2
2. dopaquinone => H+ + leucodopachrome (RXN-8483; spontaneous)
3. leucodopachrome + dopaquinone => L-dopachrome + L-dopa (RXN-11369; spontaneous)

Genes (3): MELO3C027837.2, MELO3C002578.2, MELO3C002580.2

Identifier: PWY-6481
Synonyms: melanin biosynthesis (proximal phase)
Pathway class: Other Biosynthesis
Evidence in the reference record: computational
